# Fructose and mannose metabolism - Burkholderia dolosa
KEGG pathway bdl00051
Organism: Burkholderia dolosa (Prokaryotes > Bacteria > Betaproteobacteria > Burkholderia)
Projected from a reference pathway through KEGG orthologs, so not all of it need apply to this organism.
Class: Metabolism > Carbohydrate metabolism

[GDP-Man biosynthesis, Fru-6P => GDP-Man (module M01000, complete in this genome)]
(1) D-Fructose 6-phosphate <=> D-Mannose 6-phosphate. D-Mannose 6-phosphate <=> D-Fructose 6-phosphate (R00772, EC 5.3.1.8). Catalysed by mannose-1-phosphate guanylyltransferase / mannose-6-phosphate isomerase: AK34_2297, AK34_4167, AK34_4592.
(2) D-Mannose 6-phosphate <=> D-Mannose 1-phosphate (R01818, EC 5.4.2.8). Catalysed by phosphomannomutase / phosphoglucomutase: AK34_2275.
(3) D-Mannose 1-phosphate => GDP-mannose. GTP + D-Mannose 1-phosphate <=> Diphosphate + GDP-mannose (R00885, EC 2.7.7.13). Catalysed by mannose-1-phosphate guanylyltransferase / mannose-6-phosphate isomerase: AK34_2297, AK34_4167, AK34_4592.

[GDP-6-deoxy-Tal biosynthesis, GDP-Man => GDP-6-deoxy-Tal (module M01019, complete in this genome)]
(1) GDP-mannose => GDP-4-dehydro-6-deoxy-D-mannose. GDP-mannose <=> GDP-4-dehydro-6-deoxy-D-mannose + H2O (R00888, EC 4.2.1.47). Catalysed by GDPmannose 4,6-dehydratase: gmd (AK34_2294), gmd (AK34_4460).
(2) GDP-4-dehydro-6-deoxy-D-mannose => GDP-6-deoxy-D-talose. GDP-6-deoxy-D-talose + NAD+ <=> GDP-4-dehydro-6-deoxy-D-mannose + NADH + H+ (R03396, EC 1.1.1.135). Catalysed by GDP-6-deoxy-D-talose 4-dehydrogenase: AK34_2293, AK34_4461. Alternatively: GDP-6-deoxy-D-talose + NADP+ <=> GDP-4-dehydro-6-deoxy-D-mannose + NADPH + H+ (R03398, EC 1.1.1.135). Catalysed by GDP-6-deoxy-D-talose 4-dehydrogenase: AK34_2293, AK34_4461.

[Further reactions]
D-Fructose => D-Fructose 6-phosphate. ATP + D-Fructose <=> ADP + D-Fructose 6-phosphate (R00760, EC 2.7.1.4). Catalysed by fructokinase: AK34_134, AK34_1630, AK34_492.
D-Fructose 6-phosphate => D-Fructose 1,6-bisphosphate. ATP + D-Fructose 6-phosphate <=> ADP + D-Fructose 1,6-bisphosphate (R00756, EC 2.7.1.11). Catalysed by 6-phosphofructokinase 2: AK34_5107.
D-Fructose 1,6-bisphosphate => D-Fructose 6-phosphate. D-Fructose 1,6-bisphosphate + H2O <=> D-Fructose 6-phosphate + Orthophosphate (R00762, EC 3.1.3.11). Catalysed by fructose-1,6-bisphosphatase I: AK34_2161.
D-Fructose 1,6-bisphosphate <=> D-Glyceraldehyde 3-phosphate. D-Fructose 1,6-bisphosphate <=> Glycerone phosphate + D-Glyceraldehyde 3-phosphate (R01068, EC 4.1.2.13). Catalysed by fructose-bisphosphate aldolase, class II: fba (AK34_464).
D-Glyceraldehyde 3-phosphate <=> Glycerone phosphate (R01015, EC 5.3.1.1). Catalysed by triosephosphate isomerase (TIM): tpiA (AK34_858).
D-Fructose 1-phosphate <=> Glycerone phosphate + D-Glyceraldehyde (R02568, EC 4.1.2.13). Catalysed by fructose-bisphosphate aldolase, class II: fba.
D-Mannose => D-Mannose 6-phosphate. Protein N(pi)-phospho-L-histidine + D-Mannose <=> Protein histidine + D-Mannose 6-phosphate (R02630, EC 2.7.1.191). Catalysed by mannose PTS system EIIA component: AK34_241.
2,4-Diketo-3-deoxy-L-fuconate => (S)-Lactate. 2,4-Diketo-3-deoxy-L-fuconate + H2O <=> (S)-Lactate + Pyruvate (R10691, EC 3.7.1.26). Catalysed by 2,4-didehydro-3-deoxy-L-rhamnonate hydrolase: AK34_3194, AK34_3514.
L-Sorbose => D-Sorbitol. D-Sorbitol + FAD <=> FADH2 + L-Sorbose (R02925, EC 1.1.99.21). Catalysed by D-sorbitol/glycerol dehydrogenase (acceptor) large subunit: AK34_491.
D-Sorbitol <=> D-Fructose. D-Sorbitol + NAD+ <=> D-Fructose + NADH + H+ (R00875, EC 1.1.1.-). Catalysed by galactitol 2-dehydrogenase / sorbitol dehydrogenase: AK34_491.
alpha-D-Glucose <=> D-Fructose (R00878, EC 5.3.1.5). Catalysed by xylose isomerase: xylA (AK34_5072).
L-Fuculose 1-phosphate => (S)-Lactaldehyde + Glycerone phosphate. L-Fuculose 1-phosphate <=> Glycerone phosphate + (S)-Lactaldehyde (R02262, EC 4.1.2.17). Catalysed by L-fuculose-phosphate aldolase: AK34_5034.
L-Fucose => L-Fucono-1,5-lactone. L-Fucose + NAD+ <=> L-Fucono-1,5-lactone + NADH + H+ (R08926, EC 1.1.1.122). Catalysed by D-threo-aldose 1-dehydrogenase: pld1 (AK34_5058).
L-Fucono-1,5-lactone => L-Fuconate. L-Fucono-1,5-lactone + H2O <=> L-Fuconate (R10689, EC 3.1.1.120). Catalysed by L-fucono-1,5-lactonase: AK34_3520, AK34_5057.
L-Fuconate => 2-Dehydro-3-deoxy-L-fuconate. L-Fuconate <=> 2-Dehydro-3-deoxy-L-fuconate + H2O (R03688, EC 4.2.1.68). Catalysed by L-fuconate dehydratase: AK34_3515.
2-Dehydro-3-deoxy-L-fuconate => 2,4-Diketo-3-deoxy-L-fuconate. 2-Dehydro-3-deoxy-L-fuconate + NAD+ <=> 2,4-Diketo-3-deoxy-L-fuconate + NADH + H+ (R10690, EC 1.1.1.434). Catalysed by 2-dehydro-3-deoxy-L-fuconate 4-dehydrogenase: AK34_3513.
alpha-L-Fucopyranose <=> beta-L-Fucopyranose (R10764, EC 5.1.3.29). Catalysed by L-fucose mutarotase: AK34_3315.
beta-L-Fucopyranose => L-Fucono-1,5-lactone. beta-L-Fucopyranose + NADP+ <=> L-Fucono-1,5-lactone + NADPH + H+ (R13105, EC 1.1.1.435). Catalysed by L-fucose dehydrogenase: AK34_3516.
Mannitol <=> D-Fructose. Mannitol + NAD+ <=> D-Fructose + NADH + H+ (R00868, EC 1.1.1.11). Catalysed by D-arabinitol 4-dehydrogenase: AK34_504.

[Other genes on the map]
AK34_135: N-acylglucosamine 2-epimerase [K29027; EC 5.3.1.7]

[Compounds on the reference map, across all species]
D-Fructose 6-phosphate; D-Fructose; GDP-mannose; Glycerone phosphate; D-Glyceraldehyde 3-phosphate; D-Mannose; (S)-Lactate; L-Sorbose; alpha-D-Glucose; D-Mannose 6-phosphate; GDP-L-fucose; D-Fructose 1,6-bisphosphate; Mannitol; (S)-Lactaldehyde; Mannan; L-Rhamnose; D-Glyceraldehyde; D-Mannose 1-phosphate; D-Mannitol 1-phosphate; beta-D-Fructose 2,6-bisphosphate; D-Sorbitol; L-Rhamnulose; GDP-D-mannuronate; L-Fucose; D-Fructose 1-phosphate; Sorbitol 6-phosphate; L-Fuculose 1-phosphate; L-Rhamnulose 1-phosphate; GDP-4-dehydro-6-deoxy-D-mannose; Fructan; D-Allose; L-Fuconate; L-Fuculose; (Alginate)n; L-Rhamnonate; L-Rhamnofuranose; 1,4-beta-D-Mannan; Sorbose 1-phosphate; D-Allose 6-phosphate; GDP-6-deoxy-D-talose; L-Fucose 1-phosphate; L-Rhamnono-1,4-lactone; GDP-6-deoxy-D-mannose; beta-D-Fructose 2-phosphate; 2-Dehydro-3-deoxy-L-fuconate; 2-Dehydro-3-deoxy-L-rhamnonate; (beta-D-Mannuronate)n; Oligouronide with 4-deoxy-alpha-L-erythro-hex-4-enopyranuronosyl group; ADP-mannose; 2-(alpha-D-Mannosyl)-3-phosphoglycerate; 2-O-(alpha-D-Mannosyl)-D-glycerate; L-Fucono-1,5-lactone; D-Allulose 6-phosphate; 2,4-Diketo-3-deoxy-L-fuconate; beta-L-Fucopyranose

[Modules complete in this genome]
GDP-Man biosynthesis, Fru-6P => GDP-Man (M01000)
GDP-6-deoxy-Tal biosynthesis, GDP-Man => GDP-6-deoxy-Tal (M01019)

[Related pathways]
Glycolysis / Gluconeogenesis; Galactose metabolism; Ascorbate and aldarate metabolism; Amino sugar and nucleotide sugar metabolism; Pyruvate metabolism
